A KEGG organism pathway
Organism: Caretta caretta (Loggerhead turtle) (Eukaryotes > Animals > Reptiles > Testudines)
Projected from a reference pathway through KEGG orthologs, so not all of it need apply to this organism.

Reactions:
  cis-4-Hydroxy-D-proline => 1-Pyrroline-4-hydroxy-2-carboxylate. cis-4-Hydroxy-D-proline + Oxygen <=> 1-Pyrroline-4-hydroxy-2-carboxylate + Hydrogen peroxide (R04221, EC 1.4.3.3). Catalysed by D-amino-acid oxidase: DAO (125622932).
  D-Ornithine => 5-Amino-2-oxopentanoic acid. D-Ornithine + H2O + Oxygen <=> 5-Amino-2-oxopentanoic acid + Ammonia + Hydrogen peroxide (R02457, EC 1.4.3.3). Catalysed by D-amino-acid oxidase: DAO.
  D-Arginine => 5-Guanidino-2-oxopentanoate. D-Arginine + H2O + Oxygen <=> 5-Guanidino-2-oxopentanoate + Ammonia + Hydrogen peroxide (R02923, EC 1.4.3.3). Catalysed by D-amino-acid oxidase: DAO.
  D-Aspartate => Oxaloacetate. D-Aspartate + H2O + Oxygen <=> Oxaloacetate + Ammonia + Hydrogen peroxide (R00359, EC 1.4.3.1). Catalysed by D-aspartate oxidase: DDO (125634287).
  D-Glutamine => D-Glutamate. D-Glutamine + H2O <=> D-Glutamate + Ammonia (R01579, EC 3.5.1.2). Catalysed by glutaminase: GLS (125644936).
  D-Glutamate => 5-Oxo-D-proline. D-Glutamate <=> 5-Oxo-D-proline + H2O (R01583, EC 4.2.1.48). Catalysed by D-glutamate cyclase: DGLUCY (125637746).
  L-Serine <=> D-Serine (R00589, EC 5.1.1.18). Catalysed by serine racemase: SRR (125624044).
  D-Proline => 1-Pyrroline-2-carboxylate. D-Proline + Oxygen <=> 1-Pyrroline-2-carboxylate + Hydrogen peroxide (R02894, EC 1.4.3.3). Catalysed by D-amino-acid oxidase: DAO.

Name of this pathway: D-Amino acid metabolism - Caretta caretta (Loggerhead turtle)
KEGG pathway ccay00470
Class: Metabolism > Metabolism of other amino acids
